Gut microbiome atlas model msp_0541: Reactions with no subsystem (part 3 of 3)
Organism: unclassified Clostridiales 5 (metagenomic species pangenome msp_0541)
481 reactions.

326. 3-oxoacyl-[acyl-carrier-protein] reductase (n-C12:1), EC 1.1.1.100
   NADPH + H+ + 3-oxo-cis-dodec-5-enoyl-[acyl-carrier protein] => NADP + (R)-3-hydroxy-cis-dodec-5-enoyl-[acyl-carrier protein]  (cytosol)

327. 3-oxoacyl-[acyl-carrier-protein] reductase (n-C14:1), EC 1.1.1.100
   NADPH + H+ + 3-oxo-cis-myristol-7-eoyl-[acyl-carrier protein] => NADP + (R)-3-hydroxy-cis-myristol-7-eoyl-[acyl-carrier protein]  (cytosol)

328. 3-oxoacyl-[acyl-carrier-protein] reductase (n-C16:1), EC 1.1.1.100
   NADPH + H+ + 3-oxo-cis-palm-9-eoyl-[acyl-carrier protein] => NADP + (R)-3-hydroxy-cis-palm-9-eoyl-[acyl-carrier protein]  (cytosol)

329. 3-oxoacyl-[acyl-carrier-protein] reductase (n-C18:0), EC 1.1.1.100
   NADPH + H+ + 3-Oxooctadecanoyl-[acyl-carrier protein] => NADP + R-3-Hydroxyoctadecanoyl-acyl-carrierprotein-  (cytosol)

330. 3-oxoacyl-[acyl-carrier-protein] reductase (n-C18:1), EC 1.1.1.100
   NADPH + H+ + 3-oxo-cis-vacc-11-enoyl-[acyl-carrier protein] => NADP + (R)-3-hydroxy-cis-vacc-11-enoyl-[acyl-carrier protein]  (cytosol)

331. 3-oxoacyl-[acyl-carrier-protein] reductase (n-C4:0), EC 1.1.1.100
   NADPH + H+ + Acetoacetyl-ACP => NADP + (R)-3-Hydroxyacyl-[acyl-carrier protein]  (cytosol)

332. Biotin synthase, EC 2.8.1.6
   S-Adenosyl-L-methionine + S + Dethiobiotin => L-Methionine + H+ + BIOT + 5'-Deoxyadenosine  (cytosol)

333. diacylglycerol kinase (n-C12:0), EC 2.7.1.107
   ATP + 1,2-Diacyl-sn-glycerol didodecanoyl => ADP + 1,2-didodecanoyl-sn-glycerol 3-phosphate  (cytosol)

334. diacylglycerol kinase (n-C14:0), EC 2.7.1.107
   ATP + 1,2-Diacyl-sn-glycerol ditetradecanoyl => ADP + 1,2-ditetradecanoyl-sn-glycerol 3-phosphate  (cytosol)

335. diacylglycerol kinase (n-C14:1), EC 2.7.1.107
   ATP + 1,2-Diacyl-sn-glycerol ditetradec-7-enoyl => ADP + 1,2-ditetradec-7-enoyl-sn-glycerol 3-phosphate  (cytosol)

336. diacylglycerol kinase (n-C16:0), EC 2.7.1.107
   ATP + 1,2-Diacyl-sn-glycerol dihexadecanoyl => ADP + 1,2-dihexadecanoyl-sn-glycerol 3-phosphate  (cytosol)

337. diacylglycerol kinase (n-C16:1), EC 2.7.1.107
   ATP + 1,2-Diacyl-sn-glycerol dihexadec-9-enoyl => ADP + 1,2-dihexadec-9-enoyl-sn-glycerol 3-phosphate  (cytosol)

338. diacylglycerol kinase (n-C18:0), EC 2.7.1.107
   ATP + 1,2-Diacyl-sn-glycerol dioctadecanoyl => ADP + 1,2-dioctadecanoyl-sn-glycerol 3-phosphate  (cytosol)

339. diacylglycerol kinase (n-C18:1), EC 2.7.1.107
   ATP + 1,2-Diacyl-sn-glycerol dioctadec-11-enoyl => ADP + 1,2-dioctadec-11-enoyl-sn-glycerol 3-phosphate  (cytosol)

340. enoyl-[acyl-carrier-protein] reductase (NADH) (n-C12:1), EC 1.3.1.9
   NADH + H+ + trans-3-cis-5-dodecenoyl-[acyl-carrier protein] => NAD + cis-dodec-5-enoyl-[acyl-carrier protein]  (cytosol)

341. enoyl-[acyl-carrier-protein] reductase (NADPH) (n-C12:1), EC 1.3.1.10
   NADPH + H+ + trans-3-cis-5-dodecenoyl-[acyl-carrier protein] => NADP + cis-dodec-5-enoyl-[acyl-carrier protein]  (cytosol)

342. enoyl-[acyl-carrier-protein] reductase (NADH) (n-C14:1), EC 1.3.1.9
   NADH + H+ + trans-3-cis-7-myristoleoyl-[acyl-carrier protein] => NAD + Tetradecenoyl-ACP  (cytosol)

343. enoyl-[acyl-carrier-protein] reductase (NADPH) (n-C14:1), EC 1.3.1.10
   NADPH + H+ + trans-3-cis-7-myristoleoyl-[acyl-carrier protein] => NADP + Tetradecenoyl-ACP  (cytosol)

344. enoyl-[acyl-carrier-protein] reductase (NADH) (n-C16:1), EC 1.3.1.9
   NADH + H+ + trans-3-cis-9-palmitoleoyl-[acyl-carrier protein] => NAD + Hexadecenoyl-ACP  (cytosol)

345. enoyl-[acyl-carrier-protein] reductase (NADPH) (n-C16:1), EC 1.3.1.10
   NADPH + H+ + trans-3-cis-9-palmitoleoyl-[acyl-carrier protein] => NADP + Hexadecenoyl-ACP  (cytosol)

346. enoyl-[acyl-carrier-protein] reductase (NADH) (n-C18:0), EC 1.3.1.9
   NADH + H+ + trans-octadec-2-enoyl-[acyl-carrier protein] => NAD + Octadecanoyl-ACP  (cytosol)

347. enoyl-[acyl-carrier-protein] reductase (NADPH) (n-C18:0), EC 1.3.1.10
   NADPH + H+ + trans-octadec-2-enoyl-[acyl-carrier protein] => NADP + Octadecanoyl-ACP  (cytosol)

348. enoyl-[acyl-carrier-protein] reductase (NADH) (n-C18:1), EC 1.3.1.9
   NADH + H+ + trans-3-cis-11-vacceoyl-[acyl-carrier protein] => NAD + Octadecenoyl-ACP  (cytosol)

349. enoyl-[acyl-carrier-protein] reductase (NADPH) (n-C18:1), EC 1.3.1.10
   NADPH + H+ + trans-3-cis-11-vacceoyl-[acyl-carrier protein] => NADP + Octadecenoyl-ACP  (cytosol)

350. 3-hydroxyacyl-CoA dehydratase (3-hydroxyoctadecanoyl-CoA), EC 4.2.1.17
   H2O + (2E)-Octadecenoyl-CoA => (S)-3-Hydroxyoctadecanoyl-CoA  (cytosol)

351. fatty-acid-CoA ligase (decanoate transport via vectoral Co-A coupling), EC 6.2.1.3
   ATP + CoA + H+ + Decanoate => PPi + AMP + Decanoyl-CoA  (cytosol)

352. fatty-acid-CoA ligase (hexanoate transport via vectoral Co-A coupling), EC 6.2.1.3
   ATP + CoA + H+ + Hexanoate => PPi + AMP + Hexanoyl-CoA  (cytosol)

353. fatty-acid-CoA ligase (octanoate transport via vectoral Co-A coupling), EC 6.2.1.3
   ATP + CoA + H+ + octanoate => PPi + AMP + Octanoyl-CoA  (cytosol)

354. Glycerophosphodiester phosphodiesterase (Glycerophosphoserine), EC 3.1.4.46
   H2O + Glycerophosphoserine => L-Serine + Glycerol-3-phosphate  (cytosol)

355. 2,3-Dihydroxybenzoate:L-serine ligase, EC 6.3.2.14
   ATP + L-Serine + 2,3-Dihydroxybenzoate => ADP + Phosphate + H+ + 2,3-Dihydroxy-N-benzoyl-L-serine  (cytosol)

356. 2,3-Dihydroxybenzoate:L-serine ligase, EC 6.3.2.14
   ATP + L-Serine + 2,3-Dihydroxybenzoate => PPi + AMP + 2,3-Dihydroxy-N-benzoyl-L-serine  (cytosol)

357. Phosphatidylserine syntase (Ecoli), EC 2.7.8.8
   L-Serine + CDP-diacylglycerol => CMP + phosphatidylserine (Ecoli)  (cytosol)

358. Phosphatidylserine decarboxylase (Ecoli), EC 4.1.1.65
   H+ + phosphatidylserine (Ecoli) => CO2 + Phosphatidylethanolamine (Ecoli)  (cytosol)

359. Lysophospholipase L1 (2-acylglycerophosphoethanolamine, n-C12:0) (periplasm), EC 3.1.1.5
   H2O + 1-Acyl-sn-glycero-3-phosphoethanolamine dodecanoyl => H+ + Glycerophosphoethanolamine + ddca  (cytosol)

360. Lysophospholipase L1 (2-acylglycerophosphoethanolamine, n-C14:0) (periplasm), EC 3.1.1.5
   H2O + 1-Acyl-sn-glycero-3-phosphoethanolamine tetradecanoyl => H+ + Glycerophosphoethanolamine + Myristic acid  (cytosol)

361. Lysophospholipase L1 (2-acylglycerophosphoethanolamine, n-C14:1) (periplasm), EC 3.1.1.5
   H2O + 1-Acyl-sn-glycero-3-phosphoethanolamine tetradec-7-enoyl => H+ + Glycerophosphoethanolamine + tetradecenoate  (cytosol)

362. Lysophospholipase L1 (2-acylglycerophosphoethanolamine, n-C16:0) (periplasm), EC 3.1.1.5
   H2O + 1-Acyl-sn-glycero-3-phosphoethanolamine hexadecanoyl => H+ + Palmitate + Glycerophosphoethanolamine  (cytosol)

363. Lysophospholipase L1 (2-acylglycerophosphoethanolamine, n-C16:1) (periplasm), EC 3.1.1.5
   H2O + 1-Acyl-sn-glycero-3-phosphoethanolamine hexadec-9-enoyl => H+ + Glycerophosphoethanolamine + hexadecenoate  (cytosol)

364. Lysophospholipase L1 (2-acylglycerophosphoethanolamine, n-C18:0) (periplasm), EC 3.1.1.5
   H2O + H+ + L-2-Lysophosphatidylethanolamine => Glycerophosphoethanolamine + ocdca  (cytosol)

365. Lysophospholipase L1 (2-acylglycerophosphoethanolamine, n-C18:1) (periplasm), EC 3.1.1.5
   H2O + L-2-Lysophosphatidylethanolamine => H+ + Glycerophosphoethanolamine + octadecenoate  (cytosol)

366. Lysophospholipase L1 (2-acylglycerophosphoglycerol, n-C12:0) (periplasm), EC 3.1.1.5
   H2O + 1-Acyl-sn-glycero-3-phosphoglycerol dodecanoyl => H+ + ddca + Glycerophosphoglycerol  (cytosol)

367. Glycerophosphodiester phosphodiesterase (Glycerophosphoglycerol), EC 3.1.4.46
   H2O + Glycerophosphoglycerol => Glycerol-3-phosphate + Glycerol  (cytosol)

368. Lysophospholipase L1 (2-acylglycerophosphoglycerol, n-C14:0) (periplasm), EC 3.1.1.5
   H2O + 1-Acyl-sn-glycero-3-phosphoglycerol tetradecanoyl => H+ + Glycerophosphoglycerol + Myristic acid  (cytosol)

369. Lysophospholipase L1 (2-acylglycerophosphoglycerol, n-C14:1) (periplasm), EC 3.1.1.5
   H2O + 1-Acyl-sn-glycero-3-phosphoglycerol tetradec-7-enoyl => H+ + Glycerophosphoglycerol + tetradecenoate  (cytosol)

370. Lysophospholipase L1 (2-acylglycerophosphoglycerol, n-C16:0) (periplasm), EC 3.1.1.5
   H2O + 1-Acyl-sn-glycero-3-phosphoglycerol hexadecanoyl => H+ + Palmitate + Glycerophosphoglycerol  (cytosol)

371. Lysophospholipase L1 (2-acylglycerophosphoglycerol, n-C16:1) (periplasm), EC 3.1.1.5
   H2O + 1-Acyl-sn-glycero-3-phosphoglycerol hexadec-9-enoyl => H+ + Glycerophosphoglycerol + hexadecenoate  (cytosol)

372. Lysophospholipase L1 (2-acylglycerophosphoglycerol, n-C18:0) (periplasm), EC 3.1.1.5
   H2O + 1-Acyl-sn-glycero-3-phosphoglycerol octadecanoyl => H+ + ocdca + Glycerophosphoglycerol  (cytosol)

373. Lysophospholipase L1 (2-acylglycerophosphoglycerol, n-C18:1) (periplasm), EC 3.1.1.5
   H2O + 1-Acyl-sn-glycero-3-phosphoglycerol octadec-11-enoyl => H+ + Glycerophosphoglycerol + octadecenoate  (cytosol)

374. Lysophospholipase L2 (2-acylglycerophosphotidate, n-C12:0), EC 3.1.1.5
   H2O + 2-dodecanoyl-sn-glycerol 3-phosphate => H+ + Glycerol-3-phosphate + ddca  (cytosol)

375. Lysophospholipase L2 (2-acylglycerophosphotidate, n-C14:0), EC 3.1.1.5
   H2O + 2-tetradecanoyl-sn-glycerol 3-phosphate => H+ + Glycerol-3-phosphate + Myristic acid  (cytosol)

376. Lysophospholipase L2 (2-acylglycerophosphotidate, n-C14:1), EC 3.1.1.5
   H2O + 2-tetradec-7-enoyl-sn-glycerol 3-phosphate => H+ + Glycerol-3-phosphate + tetradecenoate  (cytosol)

377. Lysophospholipase L2 (2-acylglycerophosphotidate, n-C16:0), EC 3.1.1.5
   H2O + 2-hexadecanoyl-sn-glycerol 3-phosphate => H+ + Glycerol-3-phosphate + Palmitate  (cytosol)

378. Lysophospholipase L2 (2-acylglycerophosphotidate, n-C16:1), EC 3.1.1.5
   H2O + 2-hexadec-9-enoyl-sn-glycerol 3-phosphate => H+ + Glycerol-3-phosphate + hexadecenoate  (cytosol)

379. Lysophospholipase L2 (2-acylglycerophosphotidate, n-C18:0), EC 3.1.1.5
   H2O + 2-octadecanoyl-sn-glycerol 3-phosphate => H+ + Glycerol-3-phosphate + ocdca  (cytosol)

380. Lysophospholipase L2 (2-acylglycerophosphotidate, n-C18:1), EC 3.1.1.5
   H2O + 2-octadec-11-enoyl-sn-glycerol 3-phosphate => H+ + Glycerol-3-phosphate + octadecenoate  (cytosol)

381. Lysophospholipase L2 (2-acylglycerophosphoethanolamine, n-C12:0), EC 3.1.1.5
   H2O + 2-Acyl-sn-glycero-3-phosphoethanolamine dodecanoyl => H+ + Glycerophosphoethanolamine + ddca  (cytosol)

382. Lysophospholipase L2 (2-acylglycerophosphoethanolamine, n-C14:0), EC 3.1.1.5
   H2O + 2-Acyl-sn-glycero-3-phosphoethanolamine tetradecanoyl => H+ + Glycerophosphoethanolamine + Myristic acid  (cytosol)

383. Lysophospholipase L2 (2-acylglycerophosphoethanolamine, n-C14:1), EC 3.1.1.5
   H2O + 2-Acyl-sn-glycero-3-phosphoethanolamine tetradec-7-enoyl => H+ + Glycerophosphoethanolamine + tetradecenoate  (cytosol)

384. Lysophospholipase L2 (2-acylglycerophosphoethanolamine, n-C16:0), EC 3.1.1.5
   H2O + 2-Acyl-sn-glycero-3-phosphoethanolamine (n-C16:0) => H+ + Palmitate + Glycerophosphoethanolamine  (cytosol)

385. Lysophospholipase L2 (2-acylglycerophosphoethanolamine, n-C16:1), EC 3.1.1.5
   H2O + 2-Acyl-sn-glycero-3-phosphoethanolamine hexadec-9-enoyl => H+ + Glycerophosphoethanolamine + hexadecenoate  (cytosol)

386. Lysophospholipase L2 (2-acylglycerophosphoethanolamine, n-C18:0), EC 3.1.1.5
   H2O + 2-Acyl-sn-glycero-3-phosphoethanolamine (n-C18:0) => H+ + Glycerophosphoethanolamine + ocdca  (cytosol)

387. Lysophospholipase L2 (2-acylglycerophosphoethanolamine, n-C18:1), EC 3.1.1.5
   H2O + 2-Acyl-sn-glycero-3-phosphoethanolamine octadec-11-enoyl => H+ + Glycerophosphoethanolamine + octadecenoate  (cytosol)

388. Lysophospholipase L2 (2-acylglycerophosphoglycerol, n-C12:0), EC 3.1.1.5
   H2O + 2-Acyl-sn-glycero-3-phosphoglycerol dodecanoyl => H+ + ddca + Glycerophosphoglycerol  (cytosol)

389. Lysophospholipase L2 (2-acylglycerophosphoglycerol, n-C14:0), EC 3.1.1.5
   H2O + 2-Acyl-sn-glycero-3-phosphoglycerol tetradecanoyl => H+ + Glycerophosphoglycerol + Myristic acid  (cytosol)

390. Lysophospholipase L2 (2-acylglycerophosphoglycerol, n-C14:1), EC 3.1.1.5
   H2O + 2-Acyl-sn-glycero-3-phosphoglycerol tetradec-7-enoyl => H+ + Glycerophosphoglycerol + tetradecenoate  (cytosol)

391. Lysophospholipase L2 (2-acylglycerophosphoglycerol, n-C16:0), EC 3.1.1.5
   H2O + 2-Acyl-sn-glycero-3-phosphoglycerol hexadecanoyl => H+ + Palmitate + Glycerophosphoglycerol  (cytosol)

392. Lysophospholipase L2 (2-acylglycerophosphoglycerol, n-C16:1), EC 3.1.1.5
   H2O + 2-Acyl-sn-glycero-3-phosphoglycerol hexadec-9-enoyl => H+ + Glycerophosphoglycerol + hexadecenoate  (cytosol)

393. Lysophospholipase L2 (2-acylglycerophosphoglycerol, n-C18:0), EC 3.1.1.5
   H2O + 2-Acyl-sn-glycero-3-phosphoglycerol octadecanoyl => H+ + ocdca + Glycerophosphoglycerol  (cytosol)

394. Lysophospholipase L2 (2-acylglycerophosphoglycerol, n-C18:1), EC 3.1.1.5
   H2O + 2-Acyl-sn-glycero-3-phosphoglycerol octadec-11-enoyl => H+ + Glycerophosphoglycerol + octadecenoate  (cytosol)

395. Lysyl-tRNA synthetase, EC 6.1.1.6
   ATP + L-Lysine + H+ + tRNA(Lys) => PPi + AMP + L-Lysine-tRNA (Lys)  (cytosol)

396. murein L,D-carboxypeptidase (murein5px4p) (periplasm), EC 3.4.17.13
   H2O + two disacharide linked murein units, pentapeptide crosslinked tetrapeptide (A2pm->D-ala) (middle of chain) <=> Ala-Ala + two disacharide linked murein units, tripeptide crosslinked tetrapeptide (A2pm->D-ala) (middle of chain)  (cytosol)

397. murein L,D-carboxypeptidase (murein5p5p) (periplasm), EC 3.4.17.13
   H2O + two linked disacharide pentapeptide murein units (uncrosslinked, middle of chain) <=> Ala-Ala + two linked disacharide pentapeptide and tripeptide murein units (uncrosslinked, middle of chain)  (cytosol)

398. 5'-nucleotidase (dIMP), EC 3.1.3.5
   H2O + dIMP => Phosphate + H+ + Deoxyinosine  (cytosol)

399. nucleoside-triphosphatase (dITP), EC 3.6.1.15
   H2O + dITP => Phosphate + H+ + dIDP  (cytosol)

400. nucleoside-triphosphatase (XTP), EC 3.6.1.15
   H2O + XTP => Phosphate + H+ + XDP  (cytosol)

401. Nucleoside triphosphate tripolyhydrolase, EC 3.1.5.1
   H2O + GTP => H+ + Guanosine + Triphosphate  (cytosol)

402. polyphosphate kinase, EC 2.7.4.1
   ATP + Phosphate + H+ <=> ADP + PPi  (cytosol)

403. UDP-N-acetyl-D-glucosamine pyrophosphohydrolase (periplasm), EC 3.6.1.45
   H2O + UDP-N-acetylglucosamine => UMP + N-Acetyl-D-glucosamine1-phosphate  (cytosol)

404. N-acetyl-D-glucosamine 1-phosphatase (periplasm), EC 3.1.3.10
   H2O + N-Acetyl-D-glucosamine1-phosphate => Phosphate + H+ + N-Acetyl-D-glucosamine  (cytosol)

405. UDPgalactose pyrophosphohydrolase, EC 3.6.1.45
   H2O + UDP-galactose => UMP + D-Galactose 1-phosphate  (cytosol)

406. UDP-D-glucuronate pyrophosphohydrolase (periplasm), EC 3.6.1.45
   H2O + UDPglucuronate => UMP + D-Glucuronate 1-phosphate  (cytosol)

407. L-sorbitol dehydrogenase (L-sorbose-producing), EC 1.1.1.14
   NADH + H+ + L-Sorbose => NAD + D-Gulitol  (cytosol)

408. 1,4-alpha-glucan branching enzyme, EC 2.4.1.18
   Amylose <=> Glycogen  (cytosol)

409. cpd00155 phosphorylase, EC 2.4.1.1
   Phosphate + H+ + Glycogen <=> Glucose-1-phosphate + glycogen(n-1)  (cytosol)

410. glycogen phosphorylase, EC 2.4.1.1
   Phosphate + H+ + branching glycogen <=> Glucose-1-phosphate + glycogen(n-1)branch  (cytosol)

411. glycogen synthase (ADPGlc), EC 2.4.1.21
   ADPglucose + glycogen(n-1) <=> ADP + Glycogen  (cytosol)

412. 1,4-alpha-glucan branching enzyme (glycogen -> bglycogen), EC 2.4.1.18
   Glycogen <=> branching glycogen  (cytosol)

413. glycogen synthase (UDPGlc), EC 2.4.1.11
   UDP-glucose + glycogen(n-1) <=> UDP + Glycogen  (cytosol)

414. glutamate-5-semialdehyde dehydrogenase, EC 1.2.1.41
   NADH + L-Glutamyl 5-phosphate <=> NAD + Phosphate + L-Glutamate5-semialdehyde  (cytosol)

415. fatty-acid--CoA ligase (n-C26:0), peroxisomal, EC 6.2.1.3
   ATP + CoA + H+ + hexacosanoate => PPi + AMP + Hexacosanoyl-CoA  (cytosol)

416. fatty-acid--CoA ligase (n-C24:0), peroxisomal, EC 6.2.1.3
   ATP + CoA + H+ + tetracosanoate => PPi + AMP + Lignoceroyl-CoA  (cytosol)

417. fatty-acid--CoA ligase (octadecynoate), EC 6.2.1.3
   ATP + CoA + H+ + octadecynoate => PPi + AMP + Octadecynoyl-CoA  (cytosol)

418. 3-hydroxyacyl-CoA dehydratase (3-hydroxyhexacosyl-CoA), peroxisomal, EC 4.2.1.17
   H2O + trans-Hexacos-2-enoyl-CoA <=> (S)-3-Hydroxyhexacosyl-CoA  (cytosol)

419. nucleoside-triphosphatase (dGTP), EC 3.6.1.15
   H2O + dGTP => Phosphate + H+ + dGDP  (cytosol)

420. biotin synthase, EC 2.8.1.6
   S + Dethiobiotin => 2 H+ + BIOT  (cytosol)

421. 4-amino-5-hydroxymethyl-2-methylpyrimidine synthetase
   AIR => Phosphate + Glycolaldehyde + Toxopyrimidine  (cytosol)

422. cytosine 5-methyltransferase, EC 2.1.1.37
   S-Adenosyl-L-methionine + Cytosine => S-Adenosyl-homocysteine + H+ + 5-Methylcytosine  (cytosol)

423. dihydroxy-acid dehydratase (2,3-dihydroxy-3-methylpentanoate), EC 4.2.1.9
   2,3-Dihydroxy-3-methylvalerate => H2O + (R)-2-Oxo-3-methylpentanoate  (cytosol)

424. alpha-amylase, EC 3.2.1.1
   Starch <=> Dextrin  (cytosol)

425. alpha-N-arabinofuranosidase, EC 3.2.1.55
   2 H2O + Arabinan <=> 3 L-Arabinose  (cytosol)

426. xylan 1,4-beta-xylosidase, EC 3.2.1.37
   H2O + 1,4-beta-D-Xylan <=> Xylose  (cytosol)

427. fatty-acid--CoA ligase (Iso-C16:1), EC 6.2.1.3
   ATP + CoA + Fatty acid (Iso-C16:1) => PPi + AMP + Iso-C16:1 CoA  (cytosol)

428. fatty-acid--CoA ligase (anteiso-C17:1), EC 6.2.1.3
   ATP + CoA + Fatty acid (Anteiso-C17:1) => PPi + AMP + Anteiso-C17:1 CoA  (cytosol)

429. fatty-acid--CoA ligase (Iso-C17:1), EC 6.2.1.3
   ATP + CoA + Fatty acid (Iso-C17:1) => PPi + AMP + Iso-C17:1 CoA  (cytosol)

430. dCMP deaminase (CMP), EC 3.5.4.12
   H2O + CMP + H+ => NH3 + UMP  (cytosol)

431. NAD kinase (GTP), EC 2.7.1.23
   NAD + GTP => NADP + GDP  (cytosol)

432. NAD kinase (dGTP), EC 2.7.1.23
   NAD + dGTP => NADP + dGDP  (cytosol)

433. NAD kinase (dTTP), EC 2.7.1.23
   NAD + TTP => NADP + dTDP  (cytosol)

434. cob(I)alamin adenosyltransferase, EC 2.5.1.17
   H2O + ATP + Cbl <=> Phosphate + PPi + Calomide  (cytosol)

435. Poly(glycerol-phosphate) alpha-glucosyltransferase, EC 2.4.1.52
   45 UDP-glucose + Prenol-45n teichoic acid => 45 UDP + Prenol-45n teichoic acid-glucose substituted  (cytosol)

436. isoheptadecanoyl-phosphatidylserine decarboxylase, EC 4.1.1.65
   CO2 + Diisoheptadecanoylphosphatidylethanolamine => 2 H+ + Diisoheptadecanoylphosphatidylserine  (cytosol)

437. anteisoheptadecanoyl-phosphatidylserine decarboxylase, EC 4.1.1.65
   CO2 + Dianteisoheptadecanoylphosphatidylethanolamine => 2 H+ + Dianteisoheptadecanoylphosphatidylserine  (cytosol)

438. isotetradecanoyl-phosphatidylserine decarboxylase, EC 4.1.1.65
   CO2 + Diisotetradecanoylphosphatidylethanolamine => 2 H+ + Diisotetradecanoylphosphatidylserine  (cytosol)

439. isopentadecanoyl-phosphatidylserine decarboxylase, EC 4.1.1.65
   CO2 + Diisopentadecanoylphosphatidylethanolamine => 2 H+ + Diisopentadecanoylphosphatidylserine  (cytosol)

440. anteisopentadecanoyl-phosphatidylserine decarboxylase, EC 4.1.1.65
   CO2 + Dianteisopentadecanoylphosphatidylethanolamine => 2 H+ + Dianteisopentadecanoylphosphatidylserine  (cytosol)

441. isohexadecanoyl-phosphatidylserine decarboxylase, EC 4.1.1.65
   CO2 + Diisohexadecanoylphosphatidylethanolamine => 2 H+ + Diisohexadecanoylphosphatidylserine  (cytosol)

442. isoheptadecanoyl-Diacylglycerol kinase, EC 2.7.1.107
   ATP + 1,2-Diisoheptadecanoyl-sn-glycerol => ADP + 1,2-diisoheptadecanoyl-sn-glycerol 3-phosphate  (cytosol)

443. anteisoheptadecanoyl-Diacylglycerol kinase, EC 2.7.1.107
   ATP + 1,2-Dianteisoheptadecanoyl-sn-glycerol => ADP + 1,2-dianteisoheptadecanoyl-sn-glycerol 3-phosphate  (cytosol)

444. isotetradecanoyl-Diacylglycerol kinase, EC 2.7.1.107
   ATP + 1,2-Diisotetradecanoyl-sn-glycerol => ADP + 1,2-diisotetradecanoyl-sn-glycerol 3-phosphate  (cytosol)

445. isopentadecanoyl-Diacylglycerol kinase, EC 2.7.1.107
   ATP + 1,2-Diisopentadecanoyl-sn-glycerol => ADP + 1,2-diisopentadecanoyl-sn-glycerol 3-phosphate  (cytosol)

446. anteisopentadecanoyl-Diacylglycerol kinase, EC 2.7.1.107
   ATP + 1,2-Dianteisopentadecanoyl-sn-glycerol => ADP + 1,2-dianteisopentadecanoyl-sn-glycerol 3-phosphate  (cytosol)

447. isohexadecanoyl-Diacylglycerol kinase, EC 2.7.1.107
   ATP + 1,2-Diisohexadecanoyl-sn-glycerol => ADP + 1,2-diisohexadecanoyl-sn-glycerol 3-phosphate  (cytosol)

448. palmitoyl-lipoteichoic acid synthesis (n=24), linked, glucose substituted, EC 2.4.1.52
   24 UDP-glucose + Palmitoyllipoteichoic acid (n=24), linked, unsubstituted => 24 UDP + Palmitoyllipoteichoic acid (n=24), linked, glucose substituted  (cytosol)

449. myristoyl-lipoteichoic acid synthesis (n=24), linked, glucose substituted, EC 2.4.1.52
   24 UDP-glucose + Myristoyllipoteichoic acid (n=24), linked, unsubstituted => 24 UDP + Myristoyllipoteichoic acid (n=24), linked, glucose substituted  (cytosol)

450. stearoyl-lipoteichoic acid synthesis (n=24), linked, glucose substituted, EC 2.4.1.52
   24 UDP-glucose + Stearoyllipoteichoic acid (n=24), linked, unsubstituted => 24 UDP + Stearoyllipoteichoic acid (n=24), linked, glucose substituted  (cytosol)

451. isoheptadecanoyl-lipoteichoic acid synthesis (n=24), linked, glucose substituted, EC 2.4.1.52
   24 UDP-glucose + Isoheptadecanoyllipoteichoic acid (n=24), linked, unsubstituted => 24 UDP + Isoheptadecanoyllipoteichoic acid (n=24), linked, glucose substituted  (cytosol)

452. anteisoheptadecanoyl-lipoteichoic acid synthesis (n=24), linked, glucose substituted, EC 2.4.1.52
   24 UDP-glucose + Anteisoheptadecanoyllipoteichoic acid (n=24), linked, unsubstituted => 24 UDP + Anteisoheptadecanoyllipoteichoic acid (n=24), linked, glucose substituted  (cytosol)

453. isotetradecanoyl-lipoteichoic acid synthesis (n=24), linked, glucose substituted, EC 2.4.1.52
   24 UDP-glucose + Isotetradecanoyllipoteichoic acid (n=24), linked, unsubstituted => 24 UDP + Isotetradecanoyllipoteichoic acid (n=24), linked, glucose substituted  (cytosol)

454. isopentadecanoyl-lipoteichoic acid synthesis (n=24), linked, glucose substituted, EC 2.4.1.52
   24 UDP-glucose + Isopentadecanoyllipoteichoic acid (n=24), linked, unsubstituted => 24 UDP + Isopentadecanoyllipoteichoic acid (n=24), linked, glucose substituted  (cytosol)

455. anteisopentadecanoyl-lipoteichoic acid synthesis (n=24), linked, glucose substituted, EC 2.4.1.52
   24 UDP-glucose + Anteisopentadecanoyllipoteichoic acid (n=24), linked, unsubstituted => 24 UDP + Anteisopentadecanoyllipoteichoic acid (n=24), linked, glucose substituted  (cytosol)

456. isohexadecanoyl-lipoteichoic acid synthesis (n=24), linked, glucose substituted, EC 2.4.1.52
   24 UDP-glucose + Isohexadecanoyllipoteichoic acid (n=24), linked, unsubstituted => 24 UDP + Isohexadecanoyllipoteichoic acid (n=24), linked, glucose substituted  (cytosol)

457. fatty-acid--CoA ligase (Iso-C14:0), EC 6.2.1.3
   ATP + CoA + H+ + fa1 => PPi + AMP + Iso-C14:0 CoA  (cytosol)

458. fatty-acid--CoA ligase (anteiso-C15:0), EC 6.2.1.3
   ATP + CoA + H+ + fa4 => PPi + AMP + Anteiso-C15:0 CoA  (cytosol)

459. fatty-acid--CoA ligase (Iso-C15:0), EC 6.2.1.3
   ATP + CoA + H+ + fa3 => PPi + AMP + Iso-C15:0 CoA  (cytosol)

460. fatty-acid--CoA ligase (Iso-C16:0), EC 6.2.1.3
   ATP + CoA + H+ + fa6 => PPi + AMP + Iso-C16:0 CoA  (cytosol)

461. fatty-acid--CoA ligase (anteiso-C17:0), EC 6.2.1.3
   ATP + CoA + H+ + fa12 => PPi + AMP + Anteiso-C17:0 CoA  (cytosol)

462. fatty-acid--CoA ligase (Iso-C17:0), EC 6.2.1.3
   ATP + CoA + H+ + fa11 => PPi + AMP + Iso-C17:0 CoA  (cytosol)

463. S-Adenosyl-L-methionine:tRNA (guanine-N1-)-methyltransferase, EC 2.1.1.31
   S-Adenosyl-L-methionine + tRNA guanine => S-Adenosyl-homocysteine + H+ + tRNA containing N1-methylguanine  (cytosol)

464. S-Adenosyl-L-methionine:tRNA (guanine-N7-)-methyltransferase, EC 2.1.1.33
   S-Adenosyl-L-methionine + tRNA guanine => S-Adenosyl-homocysteine + tRNA containing N7-methylguanine  (cytosol)

465. rxn11599, EC 3.5.2.6
   H2O + Penicillin G => H+ + Benzylpenicilloic acid  (cytosol)

466. ferrochelatase
   Fe2+ + Protoporphyrin <=> Heme + 2 H+  (cytosol)

467. adenine phosphoribosyltransferase, EC 2.4.2.7
   PPi + AICAR <=> PRPP + C04051  (cytosol)

468. 3-Hydroxybutyryl-CoA-hydratase
   H2O + Crotonyl-CoA <=> 3-Hydroxybutyryl-CoA  (cytosol)

469. 3-Hydroxybutyryl-CoA-reductase
   NAD + 3-Hydroxybutyryl-CoA <=> NADH + H+ + Acetoacetyl-CoA  (cytosol)

470. ferredoxin-NADP reductase, EC 1.18.1.2
   NADP + H+ + ferrodoxin (reduced form 4:2) <=> NADPH + ferrodoxin (oxidized form 4:2)  (cytosol)

471. proline oxidase, EC 1.5.1.2
   L-Proline + Ubiquinone-8 => H+ + 1-Pyrroline-5-carboxylate + Ubiquinol-8  (cytosol)

472. Peptidoglycan subunit synthesis
   2 Undecaprenyl-diphospho-N-acetylmuramoyl--N-acetylglucosamine-L-ala-D-glu-meso-2-6-diaminopimeloyl-D-ala-D-ala => 2 H+ + 2 Bactoprenyl diphosphate + two linked disacharide pentapeptide murein units (uncrosslinked, middle of chain)  (cytosol)

473. ATP:N-acetyl-D-hexosamine 1-phosphotransferase, EC 2.7.1.162
   ATP + N-Acetyl-D-hexosamine <=> ADP + N-Acetyl-alpha-D-hexosamine 1-phosphate  (cytosol)

474. [enzyme]-S-sulfanylcysteine:tRNA-uridine sulfurtransferase(ATP-hydrolysing), EC 2.8.1.4
   ATP + tRNA uridine + C15812 <=> PPi + AMP + C15811 + tRNA containing s2U  (cytosol)

475. D-gluconate:NADP+ 2-oxidoreductase, EC 1.1.1.215
   NADPH + H+ + 2-Keto-D-gluconic acid => NADP + GLCN  (cytosol)

476. AMP,sulfite:(acceptor) oxidoreductase, EC 1.8.99.2
   AMP + Cytochrome c3+ + Selenite => 2 H+ + Cytochrome c2+ + Adenylylselenate  (cytosol)

477. AMP,sulfite:(acceptor) oxidoreductase, EC 1.8.99.2
   2 Cytochrome c2+ + Adenylylselenate => AMP + 2 Cytochrome c3+ + Selenite  (cytosol)

478. ATP:[protein]-L-tyrosine O-phosphotransferase (receptor-type), EC 2.7.10.1, 2.7.10.2, 2.7.12.1, 2.7.12.2
   ATP + Protein tyrosine => ADP + Protein tyrosine phosphate  (cytosol)

479. Protein-tyrosine-phosphate phosphohydrolase, EC 3.1.3.48
   H2O + Protein tyrosine phosphate => Phosphate + H+ + Protein tyrosine  (cytosol)

480. Dolichyl-phosphate-D-mannose:protein O-D-mannosyltransferase, EC 2.4.1.109
   Dolichyl phosphate + O-D-Mannosylprotein => H+ + Protein + Dolichyl phosphate D-mannose  (cytosol)

481. Dolichyl-phosphate-D-mannose:protein O-D-mannosyltransferase, EC 2.4.1.109
   Protein serine + Dolichyl phosphate D-mannose <=> Dolichyl phosphate + O-D-Mannosylprotein  (cytosol)